Glutathione metabolism in Loxia curvirostra

Class: Sulfur metabolism. Proteins placed by automatic annotation (unreviewed entries).

Member: gamma-glutamyltransferase (EC 2.3.2.2); glutathione gamma-glutamate hydrolase (EC 3.4.19.13). Genes: Ggt7 (LOXCUR_R11937, A0A7K7II91), Ggt5 (LOXCUR_R08273, A0A7K7IUE0)
  an N-terminal (5-L-glutamyl)-[peptide] + an alpha-amino acid = 5-L-glutamyl amino acid + an N-terminal L-alpha-aminoacyl-[peptide] [RHEA:23904]
  an S-substituted glutathione + H2O = an S-substituted L-cysteinylglycine + L-glutamate [RHEA:59468]
  glutathione + H2O = L-cysteinylglycine + L-glutamate [RHEA:28807]
Member: glutathione gamma-glutamate hydrolase (EC 3.4.19.13); gamma-glutamyltransferase (EC 2.3.2.2). Genes: Ggt1 (LOXCUR_R12661, A0A7K7IVN6)
  an S-substituted glutathione + H2O = an S-substituted L-cysteinylglycine + L-glutamate [RHEA:59468]
  glutathione + H2O = L-cysteinylglycine + L-glutamate [RHEA:28807]
  an N-terminal (5-L-glutamyl)-[peptide] + an alpha-amino acid = 5-L-glutamyl amino acid + an N-terminal L-alpha-aminoacyl-[peptide] [RHEA:23904]
